L-alanine degradation via transaminase pathway in Diaporthe ampelina

Class: Amino-acid degradation. Proteins placed by automatic annotation (unreviewed entries).

Other members. Genes: UCDDA912_g06446 (A0A0G2I084)
